Pentose and glucuronate interconversions - Bergeyella cardium
KEGG pathway bcad00040
Organism: Bergeyella cardium (Prokaryotes > Bacteria > Bacteroidota > Bergeyella)
Genes are placed on KEGG's reference pathway by orthology. The organism may not use every step.
Class: Metabolism > Carbohydrate metabolism

Reactions:
UDP-glucose <=> UDP-glucuronate. UDP-glucose + H2O + 2 NAD+ <=> UDP-glucuronate + 2 NADH + 2 H+ (R00286, EC 1.1.1.22). Catalysed by UDPglucose 6-dehydrogenase: DBX24_07380.
D-Ribulose 5-phosphate <=> D-Xylulose 5-phosphate (R01529, EC 5.1.3.1). Catalysed by ribulose-phosphate 3-epimerase: DBX24_08585.
